Glycolysis in Collimonas arenae

Class: Carbohydrate degradation. Proteins placed by automatic annotation (unreviewed entries).

Sub-pathway: D-glyceraldehyde 3-phosphate and glycerone phosphate from D-glucose
Step 2 of 4: glucose-6-phosphate isomerase (EC 5.3.1.9). Genes: pgi (LT85_3314, A0A0A1FHT9), pgi (CAter282_2999, A0A127QKX2)
  alpha-D-glucose 6-phosphate = beta-D-fructose 6-phosphate [RHEA:11816]
Step 3 of 4: diphosphate--fructose-6-phosphate 1-phosphotransferase (EC 2.7.1.90). Genes: pfp (LT85_2038, A0A0A1F9L1), pfp (CAter282_2067, A0A127PQ49)
  beta-D-fructose 6-phosphate + diphosphate = beta-D-fructose 1,6-bisphosphate + phosphate + H(+) [RHEA:13613]
Step 4 of 4: fructose-bisphosphate aldolase (EC 4.1.2.13). Genes: LT85_2037 (A0A0A1FBR4), LT85_4331 (A0A0A1FIL9), fba (CAter282_3860, A0A127PV20), fbab (CAter282_2066, A0A127QJ65)
  beta-D-fructose 1,6-bisphosphate = D-glyceraldehyde 3-phosphate + dihydroxyacetone phosphate [RHEA:14729]

Sub-pathway: D-glyceraldehyde 3-phosphate from glycerone phosphate
Step 1 of 1: triose-phosphate isomerase (EC 5.3.1.1). Genes: tpiA (LT85_3150, A0A0A1FC50), tpiA (CAter282_2823, A0A127QKF2)
  D-glyceraldehyde 3-phosphate = dihydroxyacetone phosphate [RHEA:18585]

Sub-pathway: pyruvate from D-glyceraldehyde 3-phosphate
Step 2 of 5: phosphoglycerate kinase (EC 2.7.2.3). Genes: pgk (LT85_4333, A0A0A1FG24), pgk (CAter282_3863, A0A127QNH1)
  (2R)-3-phosphoglycerate + ATP = (2R)-3-phospho-glyceroyl phosphate + ADP [RHEA:14801]
Step 3 of 5: phosphoglycerate mutase (2,3-diphosphoglycerate-dependent) (EC 5.4.2.11); phosphoglycerate mutase (2,3-diphosphoglycerate-independent) (EC 5.4.2.12). Genes: gpmA (LT85_4618, A0A0A1FGW0), gpmA (CAter282_4170, A0A127PVT6)
  (2R)-2-phosphoglycerate = (2R)-3-phosphoglycerate [RHEA:15901]
Step 4 of 5: phosphopyruvate hydratase (EC 4.2.1.11). Genes: eno (LT85_3516, A0A0A1FG81), eno (CAter282_3218, A0A127PT73)
  (2R)-2-phosphoglycerate = phosphoenolpyruvate + H2O [RHEA:10164]
Step 5 of 5: pyruvate kinase (EC 2.7.1.40). Genes: LT85_3978 (A0A0A1FF37), LT85_4332 (A0A0A1FIF8), pyk (CAter282_3862, A0A127PUY9), pyk (CAter282_3491, A0A127QM93)
  pyruvate + ATP = phosphoenolpyruvate + ADP + H(+) [RHEA:18157]
